ABC transporters - Candidatus Borrelia mahuryensis
KEGG pathway borr02010
Organism: Candidatus Borrelia mahuryensis (Prokaryotes > Bacteria > Spirochaetota > Borrelia)
Genes are placed on KEGG's reference pathway by orthology. The organism may not use every step.
Only part of this genome's gene assignments is listed here.
Class: Environmental Information Processing > Membrane transport

## Interactions and regulation (reference wiring, genes placed by orthology)
  Orthophosphate is linked to the complex of pstA + pstC (relation type not given).
  Spermidine/Putrescine is linked to the complex of potA + F0310_03175 [potB] + F0310_03165 [potD] (relation type not given).
  Lipopolysaccharide is linked to the complex of lptB + F0310_04025 [lptF] (relation type not given).
  Betaine/Choline/L-Proline is linked to the complex of F0310_00685 [proW] + F0310_00680 [proX] (relation type not given).

## Genes
  F0310_00685: ABC transporter permease subunit [K02001]
  F0310_00680: glycine/betaine ABC transporter substrate-binding protein [K02002]
  pstC (F0310_01045): phosphate transport system permease protein [K02037]
  pstA (F0310_01050): phosphate transport system permease protein [K02038]
  lptB (F0310_02310): lipopolysaccharide export system ATP-binding protein [K06861; EC 7.5.2.5]
  F0310_04025: LptF/LptG family permease [K07091]
  F0310_03165: extracellular solute-binding protein [K11069]
  F0310_03175: ABC transporter permease subunit [K11071]
  potA (F0310_03180): spermidine/putrescine transport system ATP-binding protein [K11072; EC 7.6.2.11]
